Glutathione metabolism - Candidatus Comchoanobacter bicostacola
KEGG pathway gbac00480
Organism: Candidatus Comchoanobacter bicostacola (Prokaryotes > Bacteria > other Gammaproteobacteria > Comchoanobacter)
Projected from a reference pathway through KEGG orthologs, so not all of it need apply to this organism.
Class: Metabolism > Metabolism of other amino acids

Reactions:
  Cys-Gly => Glycine + L-Cysteine. Cys-Gly + H2O <=> L-Cysteine + Glycine (R00899, EC 3.4.11.1). Catalysed by leucyl aminopeptidase: MMH89_02145.
  R-S-Cysteinylglycine => S-Substituted L-cysteine + Glycine. R-S-Cysteinylglycine + H2O <=> S-Substituted L-cysteine + Glycine (R04951, EC 3.4.11.1). Catalysed by leucyl aminopeptidase: MMH89_02145.
  NADP+ => NADPH. Isocitrate + NADP+ <=> 2-Oxoglutarate + CO2 + NADPH + H+ (R00267, EC 1.1.1.42). Catalysed by isocitrate dehydrogenase: icd (MMH89_02860).
